Protein ubiquitination in Alaudala cheleensis

Class: Protein modification. Proteins placed by automatic annotation (unreviewed entries).

Member: non-specific serine/threonine protein kinase (EC 2.7.11.1). Genes: Dcaf1 (ALACHE_R09063, A0A7L2CIG5)
  L-threonyl-[protein] + ATP = O-phospho-L-threonyl-[protein] + ADP + H(+) [RHEA:46608]
  L-seryl-[protein] + ATP = O-phospho-L-seryl-[protein] + ADP + H(+) [RHEA:17989]
Other members. Genes: Asb7 (ALACHE_R00653, A0A7L2BC35), Tiparp (ALACHE_R08350, A0A7L2BEA1), Siah1 (ALACHE_R03421, A0A7L2BEW5), Asb4 (ALACHE_R14072, A0A7L2BF12), Hectd1 (ALACHE_R13963, A0A7L2BF24), Smurf1 (ALACHE_R08123, A0A7L2BFG3), Asb5 (ALACHE_R11432, A0A7L2BFV7), Kctd21 (ALACHE_R14901, A0A7L2BG30), Klhl17 (ALACHE_R11176, A0A7L2BHH8), Rnf20_0 (ALACHE_R13288, A0A7L2BI68), Rnf114 (ALACHE_R09890, A0A7L2BIH4), Rnf138 (ALACHE_R11139, A0A7L2BIN4), Cul3 (ALACHE_R03919, A0A7L2BIT3), Cul1 (ALACHE_R01262, A0A7L2BIU9), Asb8 (ALACHE_R10852, A0A7L2BIZ0), Siah3 (ALACHE_R10677, A0A7L2BJN6), Klhl3 (ALACHE_R00251, A0A7L2BJV1), Sh3rf3 (ALACHE_R07667, A0A7L2BJZ5), Asb1 (ALACHE_R08269, A0A7L2BK24), Nedd4 (ALACHE_R00221, A0A7L2BL08), Socs4 (ALACHE_R06801, A0A7L2BL63), Rnf185 (ALACHE_R06289, A0A7L2BLI1), Traf6 (ALACHE_R11587, A0A7L2BLM8), Uhrf1 (ALACHE_R08196, A0A7L2BM73), Rnf20_1 (ALACHE_R08912, A0A7L2BM94), Dtx3l_0 (ALACHE_R06260, A0A7L2BMI3), Fbxo31 (ALACHE_R12869, A0A7L2BMJ2), Spsb1 (ALACHE_R05146, A0A7L2BNK0), Nedd4l (ALACHE_R07898, A0A7L2BP28), Ltn1_1 (ALACHE_R05194, A0A7L2BPD4), Ube4a (ALACHE_R09075, A0A7L2BQ35), Asb12 (ALACHE_R08127, A0A7L2BQM4), Cbl (ALACHE_R12411, A0A7L2BQP9), Ltn1_0 (ALACHE_R05193, A0A7L2BRS2), Rad18 (ALACHE_R01131, A0A7L2BRZ6), Rnf43 (ALACHE_R04987, A0A7L2BS28), Rnf166 (ALACHE_R12843, A0A7L2BSD9), Mib1 (ALACHE_R03529, A0A7L2BSN3), Klhl22 (ALACHE_R03962, A0A7L2BSU2), Dcaf13 (ALACHE_R03639, A0A7L2BSU3), Cul4a (ALACHE_R00600, A0A7L2BSW2), Dtx2 (ALACHE_R04636, A0A7L2BSX3), Ubac1 (ALACHE_R06441, A0A7L2BTC7), Dtx3l_1 (ALACHE_R08141, A0A7L2BU44), Chfr (ALACHE_R09770, A0A7L2BUD7), Klhl36 (ALACHE_R01075, A0A7L2BUG3), Mycbp2 (ALACHE_R01942, A0A7L2BUS1), Ifi35_1 (ALACHE_R15740, A0A7L2BUW6), Wsb1 (ALACHE_R10524, A0A7L2BV20), Asb3 (ALACHE_R12243, A0A7L2BV62), Klhl15 (ALACHE_R08345, A0A7L2BWM6), Cbll1 (ALACHE_R13740, A0A7L2BX00), Trip12 (ALACHE_R08548, A0A7L2BXB2), Siah2 (ALACHE_R13464, A0A7L2BXC8), Fbxo43 (ALACHE_R00642, A0A7L2BXN2), Klhl25 (ALACHE_R03944, A0A7L2BY39), Mkrn1_0 (ALACHE_R03296, A0A7L2BYI9), Asb16 (ALACHE_R14447, A0A7L2BYN6), Cul2 (ALACHE_R14428, A0A7L2BYQ2), Fbxo25 (ALACHE_R05676, A0A7L2BZL9), Wsb2 (ALACHE_R03734, A0A7L2C0I5), Socs5 (ALACHE_R11999, A0A7L2C273), Dtx1 (ALACHE_R03736, A0A7L2C2A9), Spsb4 (ALACHE_R01535, A0A7L2C2B4), Anapc16 (ALACHE_R05007, A0A7L2C2T3), Ddb1 (ALACHE_R07638, A0A7L2C3F6), Asb18 (ALACHE_R09945, A0A7L2C3J6), Asb10 (ALACHE_R11085, A0A7L2C3K4), Crbn (ALACHE_R10045, A0A7L2C3S7), Socs6 (ALACHE_R02570, A0A7L2C3Y8), Itch (ALACHE_R08228, A0A7L2C4L8), Fbxo5 (ALACHE_R10490, A0A7L2C598), Socs3 (ALACHE_R04547, A0A7L2C5Y3), Ube4b (ALACHE_R01981, A0A7L2C6G0), Rnf182_0 (ALACHE_R10878, A0A7L2C739), Fbxo32 (ALACHE_R12479, A0A7L2C7D6), Prpf19 (ALACHE_R07636, A0A7L2C7S8), Anapc2 (ALACHE_R01607, A0A7L2C7X7), Sh3rf1 (ALACHE_R09640, A0A7L2C844), Ubr1 (ALACHE_R04611, A0A7L2C8B8), Dtx4 (ALACHE_R10728, A0A7L2C8L0), Rnf152 (ALACHE_R01206, A0A7L2C8R2), Asb2 (ALACHE_R05955, A0A7L2C9M2), Fbxo45 (ALACHE_R11149, A0A7L2CAF4), Asb11 (ALACHE_R09098, A0A7L2CAP2), Socs1_1 (ALACHE_R07949, A0A7L2CAU2), Rnf146 (ALACHE_R02327, A0A7L2CB16), Asb14 (ALACHE_R13627, A0A7L2CBD3), Mylip (ALACHE_R04756, A0A7L2CBP7), Spsb3 (ALACHE_R07483, A0A7L2CBV2), Uhrf2 (ALACHE_R02612, A0A7L2CCP3), Asb6 (ALACHE_R09543, A0A7L2CDV8), Uba6 (ALACHE_R04610, A0A7L2CE14), Rnf182_1 (ALACHE_R05978, A0A7L2CF60), Cblb (ALACHE_R04175, A0A7L2CFU9), March11 (ALACHE_R14499, A0A7L2CGC3), Znrf3 (ALACHE_R02480, A0A7L2CGK1), Klhl21 (ALACHE_R00810, A0A7L2CGL0), Ubr3 (ALACHE_R01500, A0A7L2CH79), Cul5 (ALACHE_R01713, A0A7L2CJ49), Neurl2 (ALACHE_R07516, A0A7L2CJ66), Cish (ALACHE_R09062, A0A7L2CJI9)
